Purine nucleoside salvage in Streptomyces davaonensis JCM 4913

Class: Purine metabolism. Proteins placed by automatic annotation (unreviewed entries).

Member: purine-nucleoside phosphorylase (EC 2.4.2.1). Genes: BN159_5080 (K4R9U9)
  a purine D-ribonucleoside + phosphate = a purine nucleobase + alpha-D-ribose 1-phosphate [RHEA:19805]
Member: purine-nucleoside phosphorylase (EC 2.4.2.1). Genes: punA (BN159_3481, K4R476)
  a purine 2'-deoxy-D-ribonucleoside + phosphate = a purine nucleobase + 2-deoxy-alpha-D-ribose 1-phosphate [RHEA:36431]
